Pathway: Glycosphingolipid biosynthesis - lacto and neolacto series - Beta vulgaris (sugar beet)
KEGG pathway bvg00601
Organism: Beta vulgaris (sugar beet) (Eukaryotes > Plants > Eudicots > Goosefoot family)
The steps and any description are KEGG's general ones. This genome's genes are matched to them by orthology.
Class: Metabolism > Glycan biosynthesis and metabolism

Reactions:
* Paragloboside => IV4Gala-nLc4-Cer. UDP-D-galactose + Paragloboside <=> UDP + IV4Gala-nLc4-Cer (R11375, EC 2.4.1.228). Catalysed by lactosylceramide 4-alpha-galactosyltransferase: 104904814, 104905065, 104900747.
